Glycerolipid metabolism - Dolichospermum flos-aquae
KEGG pathway dfs00561
Organism: Dolichospermum flos-aquae (Prokaryotes > Bacteria > Cyanobacteriota > Dolichospermum)
Projected from a reference pathway through KEGG orthologs, so not all of it need apply to this organism.
Class: Metabolism > Lipid metabolism

[Acylglycerol degradation (module M00098, complete in this genome)]
Step 1: Triacylglycerol => 1,2-Diacyl-sn-glycerol. Triacylglycerol + H2O <=> 1,2-Diacyl-sn-glycerol + Fatty acid (R02250, EC 3.1.1.3). Catalysed by triacylglycerol lipase: HGD76_16305.
Step 2: 1,2-Diacyl-sn-glycerol => 1-Acylglycerol. 1,2-Diacyl-sn-glycerol + H2O <=> 1-Acylglycerol + Fatty acid (R02687, EC 3.1.1.3). Catalysed by triacylglycerol lipase: HGD76_16305.
Step 3: 1-Acylglycerol => Glycerol. 1-Acylglycerol + H2O <=> Glycerol + Fatty acid (R01351, EC 3.1.1.23). Catalysed by acylglycerol lipase: HGD76_10685.

[Sulfoquinovosyldiacylglycerol (SQDG) biosynthesis, glucose-1P => SQDG (module M01048, complete in this genome)]
Step 1: D-Glucose 1-phosphate => UDP-glucose. UTP + D-Glucose 1-phosphate <=> Diphosphate + UDP-glucose (R00289, EC 2.7.7.9). Catalysed by UTP---glucose-1-phosphate uridylyltransferase: HGD76_16895.
Step 2: UDP-glucose => UDP-6-sulfoquinovose. UDP-glucose + Sulfite <=> UDP-6-sulfoquinovose + H2O (R05775, EC 3.13.1.1). Catalysed by UDP-sulfoquinovose synthase: HGD76_02715.
Step 3: UDP-6-sulfoquinovose + 1,2-Diacyl-sn-glycerol => Sulfoquinovosyldiacylglycerol. UDP-6-sulfoquinovose + 1,2-Diacyl-sn-glycerol <=> Sulfoquinovosyldiacylglycerol + UDP (R06867). Catalysed by sulfoquinovosyltransferase: HGD76_02720.

[Triacylglycerol biosynthesis (module M00089, partly present)]
Step 1: sn-Glycerol 3-phosphate => 1-Acyl-sn-glycerol 3-phosphate. Reaction R00851. No gene is listed for this step.
Step 2: 1-Acyl-sn-glycerol 3-phosphate => Phosphatidate. Phosphatidate + CoA <=> 1-Acyl-sn-glycerol 3-phosphate + Acyl-CoA (R02241, EC 2.3.1.51). Catalysed by 1-acyl-sn-glycerol-3-phosphate acyltransferase: HGD76_04295.
Step 3: Phosphatidate => 1,2-Diacyl-sn-glycerol. Reaction R02239. No gene is listed for this step.
Step 4: 1,2-Diacyl-sn-glycerol => Triacylglycerol. Triacylglycerol + CoA <=> 1,2-Diacyl-sn-glycerol + Acyl-CoA (R02251, EC 2.3.1.20). Catalysed by diacylglycerol/phytol O-acyltransferase: HGD76_11735.

[Further reactions]
* Glycerol => sn-Glycerol 3-phosphate. ATP + Glycerol <=> ADP + sn-Glycerol 3-phosphate (R00847, EC 2.7.1.30). Catalysed by glycerol kinase: HGD76_01360.
* Acyl phosphate + sn-Glycerol 3-phosphate => 1-Acyl-sn-glycerol 3-phosphate. Acyl phosphate + sn-Glycerol 3-phosphate <=> 1-Acyl-sn-glycerol 3-phosphate + Orthophosphate (R12241, EC 2.3.1.275). Catalysed by acyl phosphate:glycerol-3-phosphate acyltransferase: plsY (HGD76_05325).
* 1,2-Diacyl-sn-glycerol => Phosphatidate. ATP + 1,2-Diacyl-sn-glycerol <=> ADP + Phosphatidate (R02240, EC 2.7.1.107). Catalysed by diacylglycerol kinase (ATP): HGD76_03470.
* 1,2-Diacyl-sn-glycerol => 3-D-Glucosyl-1,2-diacylglycerol. UDP-glucose + 1,2-Diacyl-sn-glycerol <=> UDP + 3-D-Glucosyl-1,2-diacylglycerol (R02689, EC 2.4.1.336). Catalysed by 1,2-diacylglycerol 3-beta-glucosyltransferase: HGD76_18145.
* 3-D-Glucosyl-1,2-diacylglycerol <=> 1,2-Diacyl-3-beta-D-galactosyl-sn-glycerol (R11080, EC 5.1.3.34). Catalysed by monoglucosyldiacylglycerol epimerase: HGD76_02960.
* D-Glyceraldehyde <=> D-Glycerate. D-Glyceraldehyde + NAD+ + H2O <=> D-Glycerate + NADH + H+ (R01752, EC 1.2.1.3). Catalysed by aldehyde dehydrogenase (NAD+): HGD76_22405.
* D-Glycerate => 3-Phospho-D-glycerate. ATP + D-Glycerate <=> ADP + 3-Phospho-D-glycerate (R01514, EC 2.7.1.31). Catalysed by D-glycerate 3-kinase: HGD76_17700.
* Acyl-[acyl-carrier protein] => Acyl phosphate. Acyl-[acyl-carrier protein] + Orthophosphate <=> Acyl phosphate + Acyl-carrier protein (R12240, EC 2.3.1.274). Catalysed by phosphate acyltransferase: plsX (HGD76_04265).

[Modules complete in this genome]
* Acylglycerol degradation (M00098)
* Sulfoquinovosyldiacylglycerol (SQDG) biosynthesis, glucose-1P => SQDG (M01048)
